A KEGG organism pathway
Organism: Candida tropicalis (Eukaryotes > Fungi > Ascomycetes > Pichiomycetes)
Genes are placed on KEGG's reference pathway by orthology. The organism may not use every step.

## Interactions and regulation (reference wiring, genes placed by orthology)
  Key: -> activation, -| inhibition, => induced expression, =| repressed expression, --- binding, -+- dissociation, ..> indirect effect, -/- lost interaction, ... state change.
  CTRG_04547 [RAPTOR] --- CTRG_01717 [MTOR]
  CTRG_01717 [MTOR] --- CTRG_00622 [MLST8]
  the complex of CTRG_04547 [RAPTOR] + CTRG_01717 [MTOR] + CTRG_00622 [MLST8] -| the complex of CTRG_03948 [ULK2] + CTRG_00809 [ATG13] + CTRG_00217 [ATG11] + CTRG_03436 [ATG101] (phosphorylation)
  the complex of CTRG_04547 [RAPTOR] + CTRG_01717 [MTOR] + CTRG_00622 [MLST8] -> CTRG_00203 [IGBP1]
  CTRG_00203 [IGBP1] -> CTRG_02151 [PPP2C]
  CTRG_02151 [PPP2C] -| the complex of CTRG_03948 [ULK2] + CTRG_00809 [ATG13] + CTRG_00217 [ATG11] + CTRG_03436 [ATG101] (dephosphorylation)
  CTRG_03948 [ULK2] -> CTRG_00809 [ATG13]
  CTRG_00809 [ATG13] --- CTRG_03436 [ATG101]; CTRG_00217 [ATG11]
  CTRG_00217 [ATG11] --- CTRG_03436 [ATG101]
  CTRG_04216 [PIK3C3] -> 1-Phosphatidyl-D-myo-inositol (phosphorylation)
  CTRG_04623 [ATG5] --- CTRG_03667 [ATG12]
  the complex of CTRG_03667 [ATG12] + CTRG_04623 [ATG5] -> CTRG_04389 [ATG3]
  CTRG_00779 [ATG4] -| Phosphatidylethanolamine
  CTRG_00668 [ATG7] -> CTRG_03667 [ATG12]

## Genes
  CTRG_04547: hypothetical protein [K07204]
  CTRG_01717: phosphatidylinositol 3-kinase TOR2 [K07203; EC 2.7.11.1]
  CTRG_00622: WD-repeat protein pop3 [K08266]
  CTRG_03948: conserved hypothetical protein [K08269; EC 2.7.11.1]
  CTRG_00809: conserved hypothetical protein [K08331]
  CTRG_03436: conserved hypothetical protein [K19730]
  CTRG_00217: conserved hypothetical protein [K08330]
  CTRG_00203: conserved hypothetical protein [K17606]
  CTRG_02151: serine/threonine-protein phosphatase PP2A-1 catalytic subunit [K04382; EC 3.1.3.16]
  CTRG_02528: hypothetical protein [K17907]
  CTRG_01508: conserved hypothetical protein [K17906]
  CTRG_04475: conserved hypothetical protein [K17908]
  CTRG_04795: conserved hypothetical protein [K17908]
  CTRG_00250: conserved hypothetical protein [K08334]
  CTRG_04216: phosphatidylinositol 3-kinase VPS34 [K00914; EC 2.7.1.137]
  CTRG_02818: conserved hypothetical protein [K08333; EC 2.7.11.1]
  CTRG_03667: hypothetical protein [K08336]
  CTRG_04623: hypothetical protein [K08339]
  CTRG_00668: conserved hypothetical protein [K08337]
  CTRG_04389: hypothetical protein [K08343]
  CTRG_00779: conserved hypothetical protein [K08342; EC 3.4.22.-]

Name of this pathway: Autophagy - other - Candida tropicalis
KEGG pathway ctp04136
Class: Cellular Processes > Transport and catabolism
